Organism: Populus trichocarpa
Source: PlantGSEA

Genes (2):
- Potri.001G173500
- Potri.003G060500

Gene set: KEGG_PERIODIC_TRYPTOPHAN_PROTEIN_2
periodic tryptophan protein 2
